One subsystem of Gut microbiome atlas model msp_0035, a genome-scale metabolic model of Bacteroides dorei (metagenomic species pangenome msp_0035): 6 reactions.
The model file names no subsystems; reactions are grouped by the subsystem or pathway that their identifiers have in BiGG, VMH, KEGG or MetaCyc, so a group may be only a fragment of its pathway.

reaction | equation | compartment | EC | gene rule | PMID
L-Aspartate 1-carboxy-lyase | L-Aspartate + H+ => CO2 + beta-Alanine | cytosol | 4.1.1.11, 4.1.1.15 | - | -
L-Lysine:beta-alanine ligase (AMP-forming) | ATP + L-Lysine + beta-Alanine => PPi + AMP + beta-Alanyl-L-lysine | cytosol | 6.3.2.11 | - | -
L-Arginine:beta-alanine ligase (AMP-forming) | ATP + L-Arginine + beta-Alanine => PPi + AMP + beta-Alanyl-L-arginine | cytosol | 6.3.2.11 | - | -
(R)-Pantoate:beta-alanine ligase (AMP-forming) | ATP + beta-Alanine + Pantoate => PPi + AMP + PAN | cytosol | 6.3.2.1 | - | -
beta-Aminopropion aldehyde:NAD+ oxidoreductase | H2O + NAD + 3-Aminopropanal => NADH + 2 H+ + beta-Alanine | cytosol | 1.2.1.3 | - | -
Propanoyl-CoA:(acceptor) 2,3-oxidoreductase | Acrylyl-CoA + FADH2 => FAD + Propionyl-CoA | cytosol | 1.3.99.3 | - | -

Subsystem: beta-Alanine metabolism